Protein homeostasis > ubiquitin-proteasome system > ubiquitin-fold protein deconjugation > ubiquitin deconjugation > UBP deubiquitinase activities > deubiquitinase (UBP12-13)
Eragrostis curvula, MapMan bin assignment (PLAZA 5.0)

Identifier: 19.2.3.1.1.5
Parent bin: Protein homeostasis > ubiquitin-proteasome system > ubiquitin-fold protein deconjugation > ubiquitin deconjugation > UBP deubiquitinase activities

Genes assigned to this bin (4):
EJB05_01604, EJB05_15031, EJB05_16834, EJB05_27399
